Organism: Malus domestica
Source: MdomesticaCyc enzyme list, placed on PMN pathways by enzyme name (computationally predicted pathway/genome database)

Steps:
1. UDP-N-acetyl-α-D-glucosamine + a (3R)-3-hydroxytetradecanoyl-[acp] => UDP-3-O-[(3R)-3-hydroxymyristoyl]-N-acetyl-α-D-glucosamine + a soluble [acyl-carrier protein] (EC 2.3.1.129)
   enzyme: UDP-N-acetylglucosamine acyltransferase, encoded by MD02G1076200, MD13G1273400, MD15G1204600, MD17G1181800
2. UDP-3-O-[(3R)-3-hydroxymyristoyl]-N-acetyl-α-D-glucosamine + H2O => UDP-3-O-[(3R)-3-hydroxymyristoyl]-α-D-glucosamine + acetate (EC 3.5.1.108)
   enzyme: UDP-3-O-acyl-N-acetylglucosamine deacetylase, encoded by MD13G1020300
3. a (3R)-3-hydroxytetradecanoyl-[acp] + UDP-3-O-[(3R)-3-hydroxymyristoyl]-α-D-glucosamine => UDP-2-N,3-O-bis[(3R)-3-hydroxytetradecanoyl]-α-D-glucosamine + a soluble [acyl-carrier protein] + H+ (EC 2.3.1.191)
   enzyme: UDP-3-O-(3-hydroxymyristoyl)glucosamine N-acyltransferase, encoded by MD05G1340500, MD10G1313900, MD10G1314000
4. H2O + UDP-2-N,3-O-bis[(3R)-3-hydroxytetradecanoyl]-α-D-glucosamine => 2 H+ + lipid X (E. coli) + UMP (EC 3.6.1.54)
   no enzyme is linked to this step in the database
5. lipid X (E. coli) + UDP-2-N,3-O-bis[(3R)-3-hydroxytetradecanoyl]-α-D-glucosamine => lipid A disaccharide (E. coli) + UDP + H+ (EC 2.4.1.182)
   enzyme: lipid A disaccharide synthase, encoded by MD09G1116800, MD17G1108300
6. lipid A disaccharide (E. coli) + ATP => lipid IVA (E. coli) + ADP + H+ (EC 2.7.1.130)
   enzyme: tetraacyldisaccharide 4'-kinase, encoded by MD11G1215400

Genes (11): MD02G1076200, MD13G1273400, MD15G1204600, MD17G1181800, MD13G1020300, MD05G1340500, MD10G1313900, MD10G1314000, MD09G1116800, MD17G1108300, MD11G1215400

Pathway name: lipid IVA biosynthesis

Identifier: NAGLIPASYN-PWY
Synonyms: lipid-A-precursor biosynthesis (E. coli)
Pathway class: Lipid IVA Biosynthesis
Linked pathways: UDP-N-acetyl-α-D-glucosamine -> UDP-N-acetyl-D-glucosamine biosynthesis I; lipid IVA (E. coli) -> Kdo transfer to lipid IVA I; a (3R)-3-hydroxytetradecanoyl-[acp] -> palmitate biosynthesis II (bacteria and plants)
Evidence in the reference record: experimental

Summary (from the reference record of this pathway):
Lipid A is a major cell envelop component of Gram-negative bacteria. There is no evidence of existence of lipid A in plants. However many gene homologous of the pathway have been identified from the Arabidopsis genome. It suggests that plants may use a similar pathway in synthesizing structural-similar compounds.
